Protein homeostasis > ubiquitin-proteasome system > ubiquitin-fold protein deconjugation > RUB deconjugation > COP9 signalosome complex > component CSN6
Quercus lobata, MapMan bin assignment (PLAZA 5.0)

Identifier: 19.2.3.3.1.6
Parent bin: Protein homeostasis > ubiquitin-proteasome system > ubiquitin-fold protein deconjugation > RUB deconjugation > COP9 signalosome complex

Genes assigned to this bin (1):
- QL08p000150
